Choline dehydrogenase, mitochondrial (Uncharacterized protein, C34C6.4, UniProt Q18429)

Organism: Caenorhabditis elegans

Reactions catalysed
Choline + Acceptor => Betaine + Reduced acceptor